AT4G26010
Organism: Arabidopsis thaliana

Receptors in cell-cell communication lists:
- ABI1 (Protein phosphatase 2C 56): listed by PlantPhoneDB; from STRING
- AGP3 (Classical arabinogalactan protein 3): listed by PlantPhoneDB; from STRING
- RBOH F: listed by PlantPhoneDB; from STRING
- SHV2: listed by PlantPhoneDB; from STRING